Pfreii (Penicillium-GEMs): superpathway of tetracycline and oxytetracycline biosynthesis
Organism: Penicillium freii
3 reactions and 1 gene.
The model file names no subsystems; reactions are grouped by the subsystem or pathway that their identifiers have in BiGG, VMH, KEGG or MetaCyc, so a group may be only a fragment of its pathway.

reaction | equation | compartment | EC | gene rule | PMID
RXN-17980: no name ENZRXN-25029 | 4-hydroxy-6-methylpretetramide + H+ (PROTON_CCO-CYTOSOL) + NADPH + oxygen (OXYGEN-MOLECULE_CCO-CYTOSOL) -> 4-dedimethylamino-4-oxo-anhydrotetracycline + H2O + NADP+ | several | - | KUM55599.1 | -
ANHYDROTETRACYCLINE-MONOOXYGENASE-RXN: no name ENZRXN-25033 | anhydrotetracycline + H+ (PROTON_CCO-CYTOSOL) + NADPH + oxygen (OXYGEN-MOLECULE_CCO-CYTOSOL) -> H2O + NADP+ + 12-dehydrotetracycline | several | - | KUM55599.1 | -
RXN-17976: no name ENZRXN-25036 | H+ (PROTON_CCO-CYTOSOL) + oxygen (OXYGEN-MOLECULE_CCO-CYTOSOL) + NADPH + 12-dehydrotetracycline -> 5a,11a-dehydrooxytetracycline + NADP+ + H2O | several | - | KUM55599.1 | -